Propanoate metabolism - Thiospirochaeta perfilievii
KEGG pathway sper00640
Organism: Thiospirochaeta perfilievii (Prokaryotes > Bacteria > Spirochaetota > Thiospirochaeta)
Projected from a reference pathway through KEGG orthologs, so not all of it need apply to this organism.
Class: Metabolism > Carbohydrate metabolism

[Reactions]
  Oxaloacetate + Propanoyl-CoA <=> 2-Methylcitrate. 2-Methylcitrate + CoA <=> Propanoyl-CoA + Oxaloacetate + H2O (R00931, EC 2.3.3.5). Catalysed by 2-methylcitrate synthase: EW093_15580.
  (Z)-But-2-ene-1,2,3-tricarboxylate <=> (2S,3R)-3-Hydroxybutane-1,2,3-tricarboxylate. (2S,3R)-3-Hydroxybutane-1,2,3-tricarboxylate <=> (Z)-But-2-ene-1,2,3-tricarboxylate + H2O (R04425, EC 4.2.1.99). Catalysed by aconitate hydratase A / 2-methylisocitrate dehydratase: EW093_07075.
  Propanoyl-CoA <=> Propionyladenylate. Propionyladenylate + CoA <=> AMP + Propanoyl-CoA (R00926, EC 6.2.1.1). Catalysed by acetyl-CoA synthetase: EW093_06350.
  Propionyladenylate <=> Propanoate. ATP + Propanoate <=> Diphosphate + Propionyladenylate (R01354, EC 6.2.1.1). Catalysed by acetyl-CoA synthetase: EW093_06350.
  Propanoyl phosphate <=> Propanoyl-CoA. Propanoyl-CoA + Orthophosphate <=> Propanoyl phosphate + CoA (R00921, EC 2.3.1.8). Catalysed by phosphate acetyltransferase: pta (EW093_13715).
  2-Oxobutanoate <=> Propanoyl-CoA. 2-Oxobutanoate + CoA <=> Propanoyl-CoA + Formate (R06987, EC 2.3.1.54). Catalysed by formate C-acetyltransferase: pflB (EW093_15390).
  Enzyme N6-(dihydrolipoyl)lysine => Enzyme N6-(lipoyl)lysine. Enzyme N6-(dihydrolipoyl)lysine + NAD+ <=> Enzyme N6-(lipoyl)lysine + NADH + H+ (R07618, EC 1.8.1.4). Catalysed by dihydrolipoyl dehydrogenase: lpdA (EW093_01910).
  Propanoate <=> Propanoyl phosphate. ATP + Propanoate <=> ADP + Propanoyl phosphate (R01353, EC 2.7.2.1). Catalysed by acetate kinase: EW093_12895.
  Propenoyl-CoA => Propanoyl-CoA. Propanoyl-CoA + NADP+ <=> Propenoyl-CoA + NADPH + H+ (R00919, EC 1.3.1.-). Catalysed by acrylyl-CoA reductase (NADPH): EW093_04150.
  Glycerone phosphate => Methylglyoxal. Glycerone phosphate <=> Methylglyoxal + Orthophosphate (R01016, EC 4.2.3.3). Catalysed by methylglyoxal synthase: EW093_11355.
  Methylglyoxal => Hydroxyacetone. Methylglyoxal + NADPH + H+ <=> Hydroxyacetone + NADP+ (R02528, EC 1.1.1.-). Catalysed by NADP-dependent alcohol dehydrogenase: EW093_08155.
  Hydroxyacetone => Propane-1,2-diol. Propane-1,2-diol + NAD+ <=> Hydroxyacetone + NADH + H+ (R10717, EC 1.1.1.6). Catalysed by glycerol dehydrogenase: EW093_01855.
  (S)-Lactaldehyde <=> Methylglyoxal. (S)-Lactaldehyde + NAD+ <=> Methylglyoxal + NADH + H+ (R10715, EC 1.1.1.6). Catalysed by glycerol dehydrogenase: EW093_01855.
